# Glycine, serine and threonine metabolism - Methanothermus fervidus
KEGG pathway mfv00260
Organism: Methanothermus fervidus (Prokaryotes > Archaea > Methanobacteriota > Methanothermus)
The steps and any description are KEGG's general ones. This genome's genes are matched to them by orthology.
Class: Metabolism > Amino acid metabolism

Threonine biosynthesis, aspartate => homoserine => threonine (module M00018, partly present)
1. L-Aspartate => 4-Phospho-L-aspartate. ATP + L-Aspartate <=> ADP + 4-Phospho-L-aspartate (R00480, EC 2.7.2.4). Catalysed by aspartate kinase: Mfer_0677.
2. 4-Phospho-L-aspartate => L-Aspartate 4-semialdehyde. L-Aspartate 4-semialdehyde + Orthophosphate + NADP+ <=> 4-Phospho-L-aspartate + NADPH + H+ (R02291, EC 1.2.1.11). Catalysed by aspartate-semialdehyde dehydrogenase: Mfer_0674.
3. L-Aspartate 4-semialdehyde <=> L-Homoserine. L-Homoserine + NAD+ <=> L-Aspartate 4-semialdehyde + NADH + H+ (R01773, EC 1.1.1.3). Catalysed by homoserine dehydrogenase: Mfer_0421. Alternatively: L-Homoserine + NADP+ <=> L-Aspartate 4-semialdehyde + NADPH + H+ (R01775, EC 1.1.1.3). Catalysed by homoserine dehydrogenase: Mfer_0421.
4. L-Homoserine => O-Phospho-L-homoserine. Reaction R01771. No gene is listed for this step.
5. O-Phospho-L-homoserine => L-Threonine. O-Phospho-L-homoserine + H2O <=> L-Threonine + Orthophosphate (R01466, EC 4.2.3.1). Catalysed by threonine synthase: Mfer_1198.

Serine biosynthesis, glycerate-3P => serine (module M00020, partly present)
1. 3-Phospho-D-glycerate <=> 3-Phosphonooxypyruvate. 3-Phospho-D-glycerate + NAD+ <=> 3-Phosphonooxypyruvate + NADH + H+ (R01513, EC 1.1.1.95). Catalysed by D-3-phosphoglycerate dehydrogenase / 2-oxoglutarate reductase: Mfer_0845.
2. 3-Phosphonooxypyruvate <=> O-Phospho-L-serine. Reaction R04173. No gene is listed for this step.
3. O-Phospho-L-serine => L-Serine. O-Phospho-L-serine + H2O <=> L-Serine + Orthophosphate (R00582, EC 3.1.3.3). Catalysed by phosphoserine phosphatase: Mfer_0179.

Further reactions
- Glycine <=> L-Serine. 5,10-Methylenetetrahydrofolate + Glycine + H2O <=> Tetrahydrofolate + L-Serine (R00945, EC 2.1.2.1). Catalysed by glycine hydroxymethyltransferase: Mfer_0802.
- Dihydrolipoylprotein => Lipoylprotein. Dihydrolipoylprotein + NAD+ <=> Lipoylprotein + NADH + H+ (R03815, EC 1.8.1.4). Catalysed by dihydrolipoyl dehydrogenase: Mfer_1051.
- L-Serine => L-Tryptophan. L-Serine + Indoleglycerol phosphate <=> L-Tryptophan + D-Glyceraldehyde 3-phosphate + H2O (R02722, EC 4.2.1.20). Catalysed by tryptophan synthase alpha chain: Mfer_0093; tryptophan synthase beta chain: Mfer_0094; tryptophan synthase beta chain: Mfer_0571.
- 2-Phospho-D-glycerate <=> 3-Phospho-D-glycerate (R01518, EC 5.4.2.12). Catalysed by 2,3-bisphosphoglycerate-independent phosphoglycerate mutase: Mfer_0131, Mfer_0422.
